Organism: Rattus norvegicus (translated from human by orthology)

Regulation collected from pathway and interaction resources:
- Signalling regulators without a cited paper, each activates [this gene product]: A6IP60, Cdk7, Dyrk1b [Wang]
- A0A0G2JSI8 regulates transcription of [this gene product] [HTRIdb; PMID 20610535]
- Binding partners, no direction known: A6J771 [HINT, HuRI, IntAct; PMID 25910212, 25416956, 29892012, 31515488, 32296183]; Tbx6 [HuRI, IntAct; PMID 24722188, 25416956, 32296183]

Target: Hsfy2
Identifier: F7EQV5